MapMan bin: Protein biosynthesis > ribosome biogenesis > large ribosomal subunit (LSU) > LSU proteome > component RPL7
Species: Utricularia gibba
Database: MapMan bin assignment (PLAZA 5.0)
Identifier: 17.1.2.1.5
Parent bin: Protein biosynthesis > ribosome biogenesis > large ribosomal subunit (LSU) > LSU proteome

Genes assigned to this bin (4):
- unitig_22.g5162
- unitig_27.g24757
- unitig_52.g17473
- unitig_8.g4050
